Protein biosynthesis > ribosome biogenesis > large ribosomal subunit (LSU) > LSU processome > 60S ribosomal subunit cytoplasmic maturation > maturation factor (REIL)
Triticum aestivum, MapMan bin assignment (PLAZA 5.0)

Identifier: 17.1.2.2.3.2
Parent bin: Protein biosynthesis > ribosome biogenesis > large ribosomal subunit (LSU) > LSU processome > 60S ribosomal subunit cytoplasmic maturation

Genes assigned to this bin (3):
- LOC123159188 (cytoplasmic 60S subunit biogenesis factor REI1 homolog 1)
- LOC123148792 (cytoplasmic 60S subunit biogenesis factor REI1 homolog 1)
- LOC123165905 (cytoplasmic 60S subunit biogenesis factor REI1 homolog 1)
